# Glutathione metabolism - Acinetobacter faecalis ANC 7201
KEGG pathway afal00480
Organism: Acinetobacter faecalis ANC 7201
Genes are placed on KEGG's reference pathway by orthology. The organism may not use every step.
Only part of this genome's gene assignments is listed here.
Class: Metabolism > Metabolism of other amino acids

## Reactions
  L-Glutamate => gamma-L-Glutamyl-L-cysteine. ATP + L-Glutamate + L-Cysteine <=> ADP + Orthophosphate + gamma-L-Glutamyl-L-cysteine (R00894, EC 6.3.2.2). Catalysed by glutamate---cysteine ligase: gshA (P3S51_12550).
